Oxidative phosphorylation in Polynucleobacter tropicus

Class: Energy metabolism. Proteins placed by automatic annotation (unreviewed entries).

Member: cytochrome-c oxidase (EC 7.1.1.9). Genes: ccoN (DCO17_07885, A0A6M5UKZ9), ctaD (DCO17_09655, A0A6M9PSR7)
  4 Fe(II)-[cytochrome c] + O2 + 8 H(+)(in) = 4 Fe(III)-[cytochrome c] + 2 H2O + 4 H(+)(out) [RHEA:11436]
Other members. Genes: ccoP (DCO17_07870, A0A6M9PY30)
